Taurine and hypotaurine metabolism - Vibrio ziniensis
KEGG pathway vzi00430
Organism: Vibrio ziniensis (Prokaryotes > Bacteria > other Gammaproteobacteria > Vibrio)
Genes are placed on KEGG's reference pathway by orthology. The organism may not use every step.
Only part of this genome's gene assignments is listed here.
Class: Metabolism > Metabolism of other amino acids

Phosphate acetyltransferase-acetate kinase pathway, acetyl-CoA => acetate (module M00579, complete in this genome)
(1) Acetyl-CoA <=> Acetyl phosphate. Acetyl-CoA + Orthophosphate <=> CoA + Acetyl phosphate (R00230, EC 2.3.1.8). Catalysed by phosphate acetyltransferase: pta (G5S32_09225).
(2) Acetyl phosphate <=> Acetate. ATP + Acetate <=> ADP + Acetyl phosphate (R00315, EC 2.7.2.1). Catalysed by acetate kinase: G5S32_16120.

Further reactions
* L-Glutamate => 2-Oxoglutarate. L-Glutamate + NAD+ + H2O <=> 2-Oxoglutarate + Ammonia + NADH + H+ (R00243, EC 1.4.1.2). Catalysed by glutamate dehydrogenase: G5S32_06975.
* L-Alanine <=> Pyruvate. L-Alanine + NAD+ + H2O <=> Pyruvate + Ammonia + NADH + H+ (R00396, EC 1.4.1.1). Catalysed by alanine dehydrogenase: ald (G5S32_04590).

Modules complete in this genome
* Phosphate acetyltransferase-acetate kinase pathway, acetyl-CoA => acetate (M00579)
